A KEGG organism pathway
Organism: Marinobacter alkaliphilus (Prokaryotes > Bacteria > other Gammaproteobacteria > Marinobacter)
The steps and any description are KEGG's general ones. This genome's genes are matched to them by orthology.

[Reactions]
* L-Alanine <=> D-Alanine (R00401, EC 5.1.1.1). Catalysed by alanine racemase: alr (PBN92_04445).
* D-Alanine => D-Alanyl-D-alanine. ATP + 2 D-Alanine <=> ADP + Orthophosphate + D-Alanyl-D-alanine (R01150, EC 6.3.2.4). Catalysed by D-alanine-D-alanine ligase: PBN92_04135.
* D-Glutamate => UDP-N-acetylmuramoyl-L-alanyl-D-glutamate. ATP + UDP-N-acetylmuramoyl-L-alanine + D-Glutamate <=> ADP + Orthophosphate + UDP-N-acetylmuramoyl-L-alanyl-D-glutamate (R02783, EC 6.3.2.9). Catalysed by UDP-N-acetylmuramoylalanine--D-glutamate ligase: murD (PBN92_04115).
* L-Glutamate <=> D-Glutamate (R00260, EC 5.1.1.3). Catalysed by glutamate racemase: murI (PBN92_05030).
* D-Phenylalanine => Phenylpyruvate. D-Phenylalanine + H2O + Quinone <=> Phenylpyruvate + Ammonia + Hydroquinone (R01374, EC 1.4.5.1). Catalysed by D-amino-acid dehydrogenase: PBN92_14270, PBN92_18525.
* LL-2,6-Diaminoheptanedioate <=> meso-2,6-Diaminoheptanedioate (R02735, EC 5.1.1.7). Catalysed by diaminopimelate epimerase: dapF (PBN92_02390).
* meso-2,6-Diaminoheptanedioate => L-Lysine. meso-2,6-Diaminoheptanedioate <=> L-Lysine + CO2 (R00451, EC 4.1.1.20). Catalysed by diaminopimelate decarboxylase: lysA (PBN92_02385).

The pathway described above: D-Amino acid metabolism - Marinobacter alkaliphilus
KEGG pathway mall00470
Class: Metabolism > Metabolism of other amino acids
